Organism: Lomentospora prolificans. Proteins placed by automatic annotation (unreviewed entries).

Sub-pathway: nicotinate D-ribonucleotide from nicotinate
Step 1 of 1: nicotinate phosphoribosyltransferase (EC 6.3.4.21). Genes: jhhlp_000951 (A0A2N3NJX9)
  5-phospho-alpha-D-ribose 1-diphosphate + nicotinate + ATP + H2O = nicotinate beta-D-ribonucleotide + ADP + phosphate + diphosphate [RHEA:36163]

Sub-pathway: quinolinate from L-kynurenine
Step 2 of 3: kynureninase (EC 3.7.1.3). Genes: BNA5 (jhhlp_000079, A0A2N3NLM3)
  L-kynurenine + H2O = anthranilate + L-alanine + H(+) [RHEA:16813]
  3-hydroxy-L-kynurenine + H2O = 3-hydroxyanthranilate + L-alanine + H(+) [RHEA:25143]
Step 3 of 3: 3-hydroxyanthranilate 3,4-dioxygenase (EC 1.13.11.6). Genes: BNA1 (jhhlp_007356, A0A2N3N2G1)
  3-hydroxyanthranilate + O2 = (2Z,4Z)-2-amino-3-carboxymuconate 6-semialdehyde [RHEA:17953]

Sub-pathway: nicotinate D-ribonucleotide from quinolinate
Step 1 of 1: nicotinate-nucleotide diphosphorylase (carboxylating) (EC 2.4.2.19). Genes: jhhlp_004135 (A0A2N3NAQ5)
  nicotinate beta-D-ribonucleotide + CO2 + diphosphate = quinolinate + 5-phospho-alpha-D-ribose 1-diphosphate + 2 H(+) [RHEA:12733]

Sub-pathway: deamido-NAD(+) from nicotinate D-ribonucleotide
Step 1 of 1: nicotinate-nucleotide adenylyltransferase (EC 2.7.7.18); nicotinamide-nucleotide adenylyltransferase (EC 2.7.7.1). Genes: jhhlp_003243 (A0A2N3NGA3)
  nicotinate beta-D-ribonucleotide + ATP + H(+) = deamido-NAD(+) + diphosphate [RHEA:22860]
  beta-nicotinamide D-ribonucleotide + ATP + H(+) = diphosphate + NAD(+) [RHEA:21360]

Sub-pathway: NAD(+) from deamido-NAD(+) (L-Gln route)
Step 1 of 1: NAD(+) synthase (glutamine-hydrolyzing) (EC 6.3.5.1). Genes: jhhlp_006654 (A0A2N3N6N9)
  deamido-NAD(+) + L-glutamine + ATP + H2O = L-glutamate + AMP + diphosphate + NAD(+) + H(+) [RHEA:24384]

Pathway: NAD(+) biosynthesis (cofactor biosynthesis) in Lomentospora prolificans.
